Organism: Olea europaea
Source: MapMan bin assignment (PLAZA 5.0)

Genes assigned to this bin (4):
Oeu033489.1, Oeu024064.1, Oeu000441.3, Oeu063973.3

MapMan bin: Protein biosynthesis > mRNA quality control > Exon Junction complex (EJC) > core components > component CASC3
Identifier: 17.3.1.1.4
Parent bin: Protein biosynthesis > mRNA quality control > Exon Junction complex (EJC) > core components
